A KEGG organism pathway
Organism: Komagataeibacter nataicola (Prokaryotes > Bacteria > Alphaproteobacteria > Komagataeibacter)
The steps and any description are KEGG's general ones. This genome's genes are matched to them by orthology.

Reaction sequence 1 (genes listed for only part of it)
1) D-Glyceraldehyde 3-phosphate + Pyruvate <=> 1-Deoxy-D-xylulose 5-phosphate. Pyruvate + D-Glyceraldehyde 3-phosphate <=> 1-Deoxy-D-xylulose 5-phosphate + CO2 (R05636, EC 2.2.1.7). Catalysed by 1-deoxy-D-xylulose-5-phosphate synthase: B0W47_02870.
2) 1-Deoxy-D-xylulose 5-phosphate => 2-C-Methyl-D-erythritol 4-phosphate. 2-C-Methyl-D-erythritol 4-phosphate + NADP+ <=> 1-Deoxy-D-xylulose 5-phosphate + NADPH + H+ (R05688, EC 1.1.1.267). Catalysed by 1-deoxy-D-xylulose-5-phosphate reductoisomerase: B0W47_13010.
3) 2-C-Methyl-D-erythritol 4-phosphate => 4-(Cytidine 5'-diphospho)-2-C-methyl-D-erythritol. 2-C-Methyl-D-erythritol 4-phosphate + CTP <=> 4-(Cytidine 5'-diphospho)-2-C-methyl-D-erythritol + Diphosphate (R05633, EC 2.7.7.60). Catalysed by 2-C-methyl-D-erythritol 4-phosphate cytidylyltransferase / 2-C-methyl-D-erythritol 2,4-cyclodiphosphate synthase: B0W47_12520.
4) 4-(Cytidine 5'-diphospho)-2-C-methyl-D-erythritol => 2-Phospho-4-(cytidine 5'-diphospho)-2-C-methyl-D-erythritol. 4-(Cytidine 5'-diphospho)-2-C-methyl-D-erythritol + ATP <=> 2-Phospho-4-(cytidine 5'-diphospho)-2-C-methyl-D-erythritol + ADP (R05634, EC 2.7.1.148). Catalysed by 4-diphosphocytidyl-2-C-methyl-D-erythritol kinase: B0W47_07435.
5) 2-Phospho-4-(cytidine 5'-diphospho)-2-C-methyl-D-erythritol => 2-C-Methyl-D-erythritol 2,4-cyclodiphosphate. 2-Phospho-4-(cytidine 5'-diphospho)-2-C-methyl-D-erythritol <=> 2-C-Methyl-D-erythritol 2,4-cyclodiphosphate + CMP (R05637, EC 4.6.1.12). Catalysed by 2-C-methyl-D-erythritol 4-phosphate cytidylyltransferase / 2-C-methyl-D-erythritol 2,4-cyclodiphosphate synthase: B0W47_12520.
6) 2-C-Methyl-D-erythritol 2,4-cyclodiphosphate => 1-Hydroxy-2-methyl-2-butenyl 4-diphosphate. 2-C-Methyl-D-erythritol 2,4-cyclodiphosphate + 2 Reduced ferredoxin <=> 1-Hydroxy-2-methyl-2-butenyl 4-diphosphate + H2O + 2 Oxidized ferredoxin (R08689, EC 1.17.7.1). Catalysed by (E)-4-hydroxy-3-methylbut-2-enyl-diphosphate synthase: B0W47_02620. Alternatively: 1-Hydroxy-2-methyl-2-butenyl 4-diphosphate + H2O + Oxidized flavodoxin <=> 2-C-Methyl-D-erythritol 2,4-cyclodiphosphate + Reduced flavodoxin (R10859, EC 1.17.7.3). Catalysed by (E)-4-hydroxy-3-methylbut-2-enyl-diphosphate synthase: B0W47_02620.
7) 1-Hydroxy-2-methyl-2-butenyl 4-diphosphate => Isopentenyl diphosphate. 1-Hydroxy-2-methyl-2-butenyl 4-diphosphate + 2 Reduced ferredoxin + 2 H+ <=> Isopentenyl diphosphate + 2 Oxidized ferredoxin + H2O (R05884, EC 1.17.7.4). Catalysed by 4-hydroxy-3-methylbut-2-en-1-yl diphosphate reductase: B0W47_04395.
8) Isopentenyl diphosphate <=> Dimethylallyl diphosphate. Reaction R01123. No gene is listed for this step.

Reaction sequence 2 (genes listed for only part of it)
1) Dimethylallyl diphosphate + Isopentenyl diphosphate => Geranyl diphosphate. Dimethylallyl diphosphate + Isopentenyl diphosphate <=> Diphosphate + Geranyl diphosphate (R01658, EC 2.5.1.1). Catalysed by farnesyl diphosphate synthase: B0W47_02865.
2) Geranyl diphosphate + Isopentenyl diphosphate => trans,trans-Farnesyl diphosphate. Geranyl diphosphate + Isopentenyl diphosphate <=> Diphosphate + trans,trans-Farnesyl diphosphate (R02003, EC 2.5.1.10). Catalysed by farnesyl diphosphate synthase: B0W47_02865.
3) trans,trans-Farnesyl diphosphate + Isopentenyl diphosphate => Geranylgeranyl diphosphate. Reaction R02061. No gene is listed for this step.

Further reactions
- 1-Hydroxy-2-methyl-2-butenyl 4-diphosphate => Dimethylallyl diphosphate. Dimethylallyl diphosphate + 2 Oxidized ferredoxin + H2O <=> 1-Hydroxy-2-methyl-2-butenyl 4-diphosphate + 2 Reduced ferredoxin + 2 H+ (R08210, EC 1.17.7.4). Catalysed by 4-hydroxy-3-methylbut-2-en-1-yl diphosphate reductase: B0W47_04395.
- trans,trans-Farnesyl diphosphate => di-trans,poly-cis-Undecaprenyl diphosphate. trans,trans-Farnesyl diphosphate + 8 Isopentenyl diphosphate <=> di-trans,poly-cis-Undecaprenyl diphosphate + 8 Diphosphate (R06447, EC 2.5.1.31). Catalysed by undecaprenyl diphosphate synthase: B0W47_13000.
- trans,trans-Farnesyl diphosphate => all-trans-Octaprenyl diphosphate. trans,trans-Farnesyl diphosphate + 5 Isopentenyl diphosphate <=> all-trans-Octaprenyl diphosphate + 5 Diphosphate (R09248, EC 2.5.1.90). Catalysed by octaprenyl-diphosphate synthase: B0W47_03010.

This pathway is Terpenoid backbone biosynthesis - Komagataeibacter nataicola.
KEGG pathway kna00900
Class: Metabolism > Metabolism of terpenoids and polyketides
